A KEGG organism pathway
Organism: Citrobacter arsenatis (Prokaryotes > Bacteria > Enterobacteria > Citrobacter)
Genes are placed on KEGG's reference pathway by orthology. The organism may not use every step.

Reactions
- L-Glutamate => L-Glutamyl 5-phosphate. ATP + L-Glutamate <=> ADP + L-Glutamyl 5-phosphate (R00239, EC 2.7.2.11). Catalysed by glutamate 5-kinase: proB (E1B03_05965).
- L-Glutamyl 5-phosphate => L-Glutamate 5-semialdehyde. L-Glutamate 5-semialdehyde + Orthophosphate + NADP+ <=> L-Glutamyl 5-phosphate + NADPH + H+ (R03313, EC 1.2.1.41). Catalysed by glutamate-5-semialdehyde dehydrogenase: proA (E1B03_05970).

This pathway is Carbapenem biosynthesis - Citrobacter arsenatis.
KEGG pathway cars00332
Class: Metabolism > Biosynthesis of other secondary metabolites

Carbapenems are broad-spectrum beta-lactam antibiotics, which are often considered as the antibiotics of last resort. A naturally occurring carbapenem, thienamycin, was first discovered in Streptomyces cattleya. This diagram shows how a simple carbapenem, carbapenem-3-carboxylate, is synthesized from malonyl-CoA and pyrroline-5-carboxylate. For structurally complex carbapenems, such as thienamycin, olivanic acid, epi-thienamycin and carbapenems of the OA-6129 group, uncertainty remains about the mechanism and timing for the inversion of the C-5 carbapenam bridgehead, the desaturation of the C-2/C-3 bond and the attachment of the C-2 and C-6 side chains.
